Protein ubiquitination in Paramormyrops kingsleyae

Class: Protein modification. Proteins placed by automatic annotation (unreviewed entries).

Member: non-specific serine/threonine protein kinase (EC 2.7.11.1). Genes: ENSPKIG00000005664.1 (A0A3B3RTL8), ENSPKIG00000009962.1 (A0A3B3SE80)
  L-seryl-[protein] + ATP = O-phospho-L-seryl-[protein] + ADP + H(+) [RHEA:17989]
  L-threonyl-[protein] + ATP = O-phospho-L-threonyl-[protein] + ADP + H(+) [RHEA:46608]
Member: small monomeric GTPase (EC 3.6.5.2). Genes: ENSPKIG00000019755.1 (A0A3B3Q6L4), ENSPKIG00000010063.1 (A0A3B3SCF7), ENSPKIG00000010660.1 (A0A3B3SGK5)
  GTP + H2O = GDP + phosphate + H(+) [RHEA:19669]
Member: non-specific serine/threonine protein kinase (EC 2.7.11.1). Genes: ENSPKIG00000005664.1 (A0A3B3RTQ8), ENSPKIG00000009962.1 (A0A3B3SED2)
  L-threonyl-[protein] + ATP = O-phospho-L-threonyl-[protein] + ADP + H(+) [RHEA:46608]
  L-seryl-[protein] + ATP = O-phospho-L-seryl-[protein] + ADP + H(+) [RHEA:17989]
Other members. Genes: ENSPKIG00000018963.1 (A0A3B3Q3J2), ENSPKIG00000019162.1 (A0A3B3Q3V3), ENSPKIG00000019596.1 (A0A3B3Q3W2), ENSPKIG00000019796.1 (A0A3B3Q5Z4), ENSPKIG00000020218.1 (A0A3B3Q6J1), ENSPKIG00000019933.1 (A0A3B3Q6J3), ENSPKIG00000019998.1 (A0A3B3Q6U5), ENSPKIG00000019715.1 (A0A3B3Q7Q9), ENSPKIG00000020095.1 (A0A3B3Q9I0), ENSPKIG00000020571.1 (A0A3B3QAM8), ENSPKIG00000020691.1 (A0A3B3QB82), ENSPKIG00000020847.1 (A0A3B3QBY8), ENSPKIG00000021132.1 (A0A3B3QC93), TRAF6 (A0A3B3QD08), ENSPKIG00000020947.1 (A0A3B3QDE9), ENSPKIG00000021306.1 (A0A3B3QEK6), ENSPKIG00000021993.1 (A0A3B3QER6), ENSPKIG00000021801.1 (A0A3B3QFH7), RNF146 (A0A3B3QGE4), ENSPKIG00000021965.1 (A0A3B3QGW3), ENSPKIG00000021804.1 (A0A3B3QH34), ENSPKIG00000022703.1 (A0A3B3QI44), ENSPKIG00000022328.1 (A0A3B3QI46), ENSPKIG00000021953.1 (A0A3B3QIB9), ENSPKIG00000022337.1 (A0A3B3QJS2), ENSPKIG00000022849.1 (A0A3B3QKL3), ENSPKIG00000023361.1 (A0A3B3QLA2), ENSPKIG00000023753.1 (A0A3B3QN31), ENSPKIG00000022987.1 (A0A3B3QN49), ENSPKIG00000023315.1 (A0A3B3QNM9), ENSPKIG00000023489.1 (A0A3B3QPE0), ENSPKIG00000024054.1 (A0A3B3QPL3), ENSPKIG00000023730.1 (A0A3B3QPM8), ENSPKIG00000023835.1 (A0A3B3QQ54), ENSPKIG00000023878.1 (A0A3B3QQE0), ENSPKIG00000023795.1 (A0A3B3QRH2), ENSPKIG00000023985.1 (A0A3B3QRQ7), ENSPKIG00000023921.1 (A0A3B3QSP9), ENSPKIG00000024724.1 (A0A3B3QT54), ENSPKIG00000024229.1 (A0A3B3QTI5), ENSPKIG00000024616.1 (A0A3B3QTV6), ENSPKIG00000024352.1 (A0A3B3QU37), ENSPKIG00000024415.1 (A0A3B3QUY5), ENSPKIG00000024888.1 (A0A3B3QV58), ENSPKIG00000024768.1 (A0A3B3QV74), ENSPKIG00000025368.1 (A0A3B3QW25), ENSPKIG00000025188.1 (A0A3B3QXW8), ENSPKIG00000025208.1 (A0A3B3QYI3), ENSPKIG00000018580.1 (A0A3B3R041), ENSPKIG00000018526.1 (A0A3B3R0N2), ENSPKIG00000000407.1 (A0A3B3R1R1), ENSPKIG00000025670.1 (A0A3B3R230), ENSPKIG00000000588.1 (A0A3B3R2M2), ENSPKIG00000000759.1 (A0A3B3R4I9), ENSPKIG00000001060.1 (A0A3B3R5X4), ENSPKIG00000001547.1 (A0A3B3R6X5), ENSPKIG00000001781.1 (A0A3B3R7W5), ENSPKIG00000001486.1 (A0A3B3R934), ENSPKIG00000001473.1 (A0A3B3R9T8), ENSPKIG00000001670.1 (A0A3B3R9W4), ENSPKIG00000002422.1 (A0A3B3RBY9), ENSPKIG00000002893.1 (A0A3B3RDE2), ENSPKIG00000002991.1 (A0A3B3RDZ1), ENSPKIG00000002517.1 (A0A3B3REA6), ENSPKIG00000002992.1 (A0A3B3REE8), RNF8 (A0A3B3REF7), ENSPKIG00000002825.1 (A0A3B3RF88), ENSPKIG00000003372.1 (A0A3B3RIF9), ENSPKIG00000003890.1 (A0A3B3RIT7), ENSPKIG00000003555.1 (A0A3B3RIW0), ENSPKIG00000004102.1 (A0A3B3RIX3), ENSPKIG00000003672.1 (A0A3B3RJD0), ENSPKIG00000004133.1 (A0A3B3RJG7), ENSPKIG00000004395.1 (A0A3B3RKV8), ENSPKIG00000004047.1 (A0A3B3RL11), ENSPKIG00000004607.1 (A0A3B3RLG2), ENSPKIG00000004204.1 (A0A3B3RLX0), ENSPKIG00000004629.1 (A0A3B3RME4), ENSPKIG00000004368.1 (A0A3B3RMT5), ENSPKIG00000004900.1 (A0A3B3RMX5), ENSPKIG00000004682.1 (A0A3B3RNY4), ENSPKIG00000004994.1 (A0A3B3RP72), ENSPKIG00000005247.1 (A0A3B3RPP5), ENSPKIG00000005226.1 (A0A3B3RQA1), ENSPKIG00000004988.1 (A0A3B3RQL0), ENSPKIG00000005032.1 (A0A3B3RQR6), ENSPKIG00000005551.1 (A0A3B3RR27), ENSPKIG00000005649.1 (A0A3B3RRB8), ENSPKIG00000005611.1 (A0A3B3RRK3), ENSPKIG00000006003.1 (A0A3B3RT44), ENSPKIG00000005901.1 (A0A3B3RTE0), ENSPKIG00000006016.1 (A0A3B3RTV7), ENSPKIG00000006137.1 (A0A3B3RTW0), ENSPKIG00000006056.1 (A0A3B3RU45), ENSPKIG00000005820.1 (A0A3B3RUK2), ENSPKIG00000006352.1 (A0A3B3RUR9), ENSPKIG00000006365.1 (A0A3B3RV93), ENSPKIG00000006588.1 (A0A3B3RVX6), ENSPKIG00000006199.1 (A0A3B3RVZ7), ENSPKIG00000006486.1 (A0A3B3RW40), ENSPKIG00000006259.1 (A0A3B3RWA6), SMURF2 (A0A3B3RWY5), ENSPKIG00000006265.1 (A0A3B3RX14), CUL3 (A0A3B3RXZ6), ENSPKIG00000007031.1 (A0A3B3RY55), ENSPKIG00000006757.1 (A0A3B3RZ21), ENSPKIG00000006933.1 (A0A3B3RZB5), ENSPKIG00000007403.1 (A0A3B3RZR2), ENSPKIG00000007535.1 (A0A3B3S0E5), ENSPKIG00000007548.1 (A0A3B3S0G3), ENSPKIG00000007526.1 (A0A3B3S0Z3), ENSPKIG00000007965.1 (A0A3B3S2E7), ENSPKIG00000007890.1 (A0A3B3S2L5), ENSPKIG00000007994.1 (A0A3B3S2N3), ENSPKIG00000007735.1 (A0A3B3S339), ENSPKIG00000008094.1 (A0A3B3S4L6), ENSPKIG00000008744.1 (A0A3B3S5W5), HECW1 (A0A3B3S6C7), ENSPKIG00000008502.1 (A0A3B3S6G2), ENSPKIG00000008602.1 (A0A3B3S7F2), ENSPKIG00000009180.1 (A0A3B3S8V2), ENSPKIG00000009345.1 (A0A3B3S972), ENSPKIG00000009477.1 (A0A3B3S9J5), ENSPKIG00000009671.1 (A0A3B3SAI7), ENSPKIG00000009865.1 (A0A3B3SBJ9), ENSPKIG00000009599.1 (A0A3B3SBQ4), SOCS3 (A0A3B3SCD1), ENSPKIG00000009933.1 (A0A3B3SCM6), ENSPKIG00000009789.1 (A0A3B3SDB6), ENSPKIG00000009953.1 (A0A3B3SDE0), ENSPKIG00000010365.1 (A0A3B3SDS5), ENSPKIG00000010654.1 (A0A3B3SFB7), ENSPKIG00000010807.1 (A0A3B3SFU9), ENSPKIG00000010515.1 (A0A3B3SG04), ENSPKIG00000011001.1 (A0A3B3SH09), ENSPKIG00000011638.1 (A0A3B3SJP5), ENSPKIG00000011701.1 (A0A3B3SLX4), ENSPKIG00000012249.1 (A0A3B3SNN4), ENSPKIG00000012662.1 (A0A3B3SQM4), ENSPKIG00000012716.1 (A0A3B3SQM5), ENSPKIG00000013003.1 (A0A3B3SR89), ENSPKIG00000013027.1 (A0A3B3SRC1), ENSPKIG00000012862.1 (A0A3B3SRV1), ENSPKIG00000012959.1 (A0A3B3SS32), ENSPKIG00000013300.1 (A0A3B3SSL6), ENSPKIG00000013105.1 (A0A3B3SSQ7), ENSPKIG00000013482.1 (A0A3B3STF1), ENSPKIG00000013261.1 (A0A3B3STF4), ENSPKIG00000013193.1 (A0A3B3STP3), ENSPKIG00000013588.1 (A0A3B3SV58), ENSPKIG00000013700.1 (A0A3B3SVX2), ENSPKIG00000014041.1 (A0A3B3SW30), ENSPKIG00000014236.1 (A0A3B3SXT7), ENSPKIG00000014318.1 (A0A3B3SYI0), ENSPKIG00000014710.1 (A0A3B3SZA8), ENSPKIG00000014683.1 (A0A3B3SZT6), RNF168 (A0A3B3T033), ENSPKIG00000014942.1 (A0A3B3T0D0), ENSPKIG00000014690.1 (A0A3B3T0Q2), ENSPKIG00000015472.1 (A0A3B3T2W7), ENSPKIG00000015157.1 (A0A3B3T366), ENSPKIG00000015638.1 (A0A3B3T3R0), ENSPKIG00000015785.1 (A0A3B3T444), ENSPKIG00000015735.1 (A0A3B3T462), ENSPKIG00000015766.1 (A0A3B3T4X0), ENSPKIG00000016014.1 (A0A3B3T4X8), ENSPKIG00000015796.1 (A0A3B3T4Y4), ENSPKIG00000016135.1 (A0A3B3T647), ENSPKIG00000016170.1 (A0A3B3T6A2), ENSPKIG00000016212.1 (A0A3B3T6Z5), ENSPKIG00000016581.1 (A0A3B3T7G3), ENSPKIG00000016323.1 (A0A3B3T7I2), ENSPKIG00000016692.1 (A0A3B3T7U9), ENSPKIG00000016797.1 (A0A3B3T8B4), ENSPKIG00000016709.1 (A0A3B3T917), ENSPKIG00000016653.1 (A0A3B3TA76), ENSPKIG00000016867.1 (A0A3B3TAU9), ENSPKIG00000017471.1 (A0A3B3TBA7), ENSPKIG00000016965.1 (A0A3B3TBA9), ENSPKIG00000017239.1 (A0A3B3TBN7), ENSPKIG00000017397.1 (A0A3B3TCE6), ENSPKIG00000017399.1 (A0A3B3TCP2), ENSPKIG00000017512.1 (A0A3B3TD04), ENSPKIG00000017551.1 (A0A3B3TD44), ENSPKIG00000018132.1 (A0A3B3TEI6), ENSPKIG00000017797.1 (A0A3B3TEM3), ENSPKIG00000018308.1 (A0A3B3TF74), ENSPKIG00000018043.1 (A0A3B3TFQ0), ENSPKIG00000018215.1 (A0A3B3TGG7), ENSPKIG00000018315.1 (A0A3B3TGU7), ENSPKIG00000018100.1 (A0A3B3TH63), ENSPKIG00000018221.1 (A0A3B3THN4), ENSPKIG00000018402.1 (A0A3B3TI43)
